Lipid metabolism > fatty acid biosynthesis > acetyl-CoA generation > plastidial pyruvate kinase
Physcomitrium patens, MapMan bin assignment (PLAZA 5.0)

Identifier: 5.1.2.1
Parent bin: Lipid metabolism > fatty acid biosynthesis > acetyl-CoA generation

Genes assigned to this bin (7):
LOC112281031, LOC112295924, LOC112289845, LOC112275235, LOC112280256, LOC112292380, LOC112289857
